Organism: Camelina sativa
Source: PlantRegMap
Method: promoter motif matches that lie in conserved elements or pass the FunTFBS conservation filter

Targets with a functional binding site (FunTFBS) (9):
Csa05g058190, Csa09g066070, Csa16g049330, Csa14g064990, Csa20g009500, Csa08g008750, Csa10g049040, Csa14g047340, Csa06g012600

Regulon: Csa09g065810 targets
